Gibberellin biosynthesis III (early C-13 hydroxylation)

Organism: Cannabis sativa
Source: Plant Reactome R-CSC-1119294; GO: gibberellin biosynthetic process (GO:0009686)

Inferred computationally, by protein orthology, from the curated rice pathway; names of forms and residue numbers follow that pathway's proteins.

Parent pathway: Hormone signaling, transport, and metabolism

Steps in order:

Step 1: GA53+O2+alpha-ketoglutarate->GA44+CO2+succinate
Inputs: GA53 + O2 + 2OG
Outputs: GA44 + CO2 + SUCCA
Takes place in: cytosol
Catalysed by: gibberellin 20-oxidase, gibberellin 2-beta-dioxygenase activity (EC 1.14.11.13)
Where:
  GA53 = gibberellin A53
  2OG = 2-oxoglutarate(2-)
  GA44 = gibberellin A44
  SUCCA = succinate(2-)
  gibberellin 20-oxidase = any of evm.TU.02.2868, LOC115707727
Leads to: step 2

Step 2: GA44+alpha-ketoglutarate+O2->GA19+succinate+CO2
Inputs: GA44 + O2 + 2OG
Outputs: GA19 + CO2 + SUCCA
Takes place in: cytosol
Catalysed by: gibberellin 20-oxidase, gibberellin 2-beta-dioxygenase activity (EC 1.14.11.13)
Where:
  GA19 = gibberellin A19
Leads to: step 4, step 3

Step 3: GA19+O2+alpha-ketoglutarate->GA20+CO2+succinate
Inputs: GA19 + O2 + 2OG
Outputs: GA20 + CO2 + SUCCA
Takes place in: cytosol
Where:
  GA20 = gibberellin A20

Step 4: GA19+O2+alpha-ketoglutarate->GA17+succinate+CO2
Inputs: GA19 + O2 + 2OG
Outputs: GA17 + CO2 + SUCCA
Takes place in: cytosol
Catalysed by: gibberellin 20-oxidase, gibberellin 2-beta-dioxygenase activity (EC 1.14.11.13)
Where:
  GA17 = gibberellin A17

Genes (2): LOC115707727, evm.TU.02.2868